L-histidine degradation into L-glutamate in Flavobacterium caseinilyticum

Class: Amino-acid degradation. Proteins placed by automatic annotation (unreviewed entries).

Sub-pathway: N-formimidoyl-L-glutamate from L-histidine
Step 1 of 3: histidine ammonia-lyase (EC 4.3.1.3). Genes: hutH (E0F89_04805, A0A4R5AVV1)
  L-histidine = trans-urocanate + NH4(+) [RHEA:21232]
Step 2 of 3: urocanate hydratase (EC 4.2.1.49). Genes: E0F89_03900 (A0A4R5B580)
  4-imidazolone-5-propanoate = trans-urocanate + H2O [RHEA:13101]
Step 3 of 3: imidazolonepropionase (EC 3.5.2.7). Genes: hutI (E0F89_04580, A0A4R5B1K1)
  4-imidazolone-5-propanoate + H2O = N-formimidoyl-L-glutamate [RHEA:23660]
